Dimethylallyl diphosphate biosynthesis in Saezia sanguinis

Class: Isoprenoid biosynthesis. Proteins placed by automatic annotation (unreviewed entries).

Sub-pathway: dimethylallyl diphosphate from (2E)-4-hydroxy-3-methylbutenyl diphosphate
Step 1 of 1: 4-hydroxy-3-methylbut-2-enyl diphosphate reductase (EC 1.17.7.4). Genes: ispH (CUZ56_02206, A0A433SBK3)
  dimethylallyl diphosphate + 2 oxidized [2Fe-2S]-[ferredoxin] + H2O = (2E)-4-hydroxy-3-methylbut-2-enyl diphosphate + 2 reduced [2Fe-2S]-[ferredoxin] + 2 H(+) [RHEA:24825]
  isopentenyl diphosphate + 2 oxidized [2Fe-2S]-[ferredoxin] + H2O = (2E)-4-hydroxy-3-methylbut-2-enyl diphosphate + 2 reduced [2Fe-2S]-[ferredoxin] + 2 H(+) [RHEA:24488]
